AGORA2 Capnocytophaga granulosa ATCC 51502: Nitrogen metabolism
Organism: Capnocytophaga granulosa ATCC 51502
4 reactions and 3 genes.

1. Nitrogen:(NAD) oxidoreductase (N2O-forming), EC 1.7.2.4
   H+ + Nitrous oxide + NADH -> H2O + Nitrogen + NAD+  (cytosol)
   Genes: g.32240.CDS.1711

2. Nitrous-oxide reductase (Menaquinol), periplasmatic
   Menaquinone 8 [cytosol] + Nitrous oxide [periplasm] -> H2O [periplasm] + Menaquinol 8 [cytosol] + Nitrogen [periplasm]

3. Cytochrome cd1 nitrite reductase (EC:1.7.2.1)
   Ferricytochrome c + H2O + Nitric oxide <-> Ferrocytochrome C + 2 H+ + Nitrite  (cytosol)
   Genes: 641143.3.653_43.peg

4. Reduced azurin oxygen oxidoreductase
   H2O + Nitric oxide + Oxidized azurin <-> 2 H+ + Nitrite + Reduced azurin  (cytosol)
   Genes: g.32240.CDS.402

Genes: g.32240.CDS.1711, 641143.3.653_43.peg, g.32240.CDS.402